Bacterial secretion system - Candidatus Bandiella numerosa
KEGG pathway bnu03070
Organism: Candidatus Bandiella numerosa (Prokaryotes > Bacteria > Alphaproteobacteria > Bandiella)
The steps and any description are KEGG's general ones. This genome's genes are matched to them by orthology.
Class: Environmental Information Processing > Membrane transport

Genes
- N3Z17_00630: TolC family protein [K12340]
- secD (N3Z17_06505): protein translocase subunit SecD [K03072]
- secF (N3Z17_01495): protein translocase subunit SecF [K03074]
- secE (N3Z17_00155): preprotein translocase subunit SecE [K03073]
- secY (N3Z17_02155): preprotein translocase subunit SecY [K03076]
- yajC (N3Z17_00600): preprotein translocase subunit YajC [K03210]
- yidC (N3Z17_03535): membrane protein insertase YidC [K03217]
- secA (N3Z17_05805): preprotein translocase subunit SecA [K03070; EC 7.4.2.8]
- ftsY (N3Z17_03075): signal recognition particle-docking protein FtsY [K03110]
- secB (N3Z17_01420): protein-export chaperone SecB [K03071]
- ffh (N3Z17_00550): signal recognition particle protein [K03106; EC 3.6.5.4]
- tatA (N3Z17_06135): twin-arginine translocase TatA/TatE family subunit [K03116]
- tatC (N3Z17_00415): twin-arginine translocase subunit TatC [K03118]
- N3Z17_03320: VirB3 family type IV secretion system protein [K03198]
- virB9 (N3Z17_03370): P-type conjugative transfer protein VirB9 [K03204]
- N3Z17_05940: TrbG/VirB9 family P-type conjugative transfer protein [K03204]
- N3Z17_03365: hypothetical protein [K03203]
- N3Z17_05945: type IV secretion system protein [K03203]
- N3Z17_00180: hypothetical protein [K03199; EC 7.4.2.8]
- N3Z17_03325: VirB4 family type IV secretion/conjugal transfer ATPase [K03199; EC 7.4.2.8]
- virB11 (N3Z17_05930): P-type DNA transfer ATPase VirB11 [K03196; EC 7.4.2.8]
- N3Z17_01780: type IV secretory system conjugative DNA transfer family protein [K03205; EC 7.4.2.8]
